MapMan bin: Protein biosynthesis > aminoacyl-tRNA synthetase activities > glutamyl-tRNA-dependent amidotransferase complex
Species: Oryza sativa ssp. indica
Database: MapMan bin assignment (PLAZA 5.0)
Identifier: 17.2.8
Parent bin: Protein biosynthesis > aminoacyl-tRNA synthetase activities
Child terms with annotated genes: Protein biosynthesis > aminoacyl-tRNA synthetase activities > glutamyl-tRNA-dependent amidotransferase complex > component GatA (1); Protein biosynthesis > aminoacyl-tRNA synthetase activities > glutamyl-tRNA-dependent amidotransferase complex > component GatB (1); Protein biosynthesis > aminoacyl-tRNA synthetase activities > glutamyl-tRNA-dependent amidotransferase complex > component GatC (1)

Protein biosynthesis > aminoacyl-tRNA synthetase activities > glutamyl-tRNA-dependent amidotransferase complex > component GatA (1):
- OsR498G0409363800.01

Protein biosynthesis > aminoacyl-tRNA synthetase activities > glutamyl-tRNA-dependent amidotransferase complex > component GatB (1):
- OsR498G1120315000.01

Protein biosynthesis > aminoacyl-tRNA synthetase activities > glutamyl-tRNA-dependent amidotransferase complex > component GatC (1):
- OsR498G0306681100.01
